Pathway: Teichoic acid biosynthesis - Candidatus Tenderia electrophaga
KEGG pathway tee00552
Organism: Candidatus Tenderia electrophaga (Prokaryotes > Bacteria > other Gammaproteobacteria > Tenderia)
Genes are placed on KEGG's reference pathway by orthology. The organism may not use every step.
Class: Metabolism > Glycan biosynthesis and metabolism

Reactions:
- di-trans,poly-cis-Undecaprenyl diphosphate => di-trans,poly-cis-Undecaprenyl phosphate. di-trans,poly-cis-Undecaprenyl diphosphate + H2O <=> di-trans,poly-cis-Undecaprenyl phosphate + Orthophosphate (R05627, EC 3.6.1.27). Catalysed by undecaprenyl-diphosphatase: Tel_15055; undecaprenyl-diphosphatase: Tel_07705.
- UDP-D-glucose + 1,2-Diacyl-sn-glycerol => alpha-Glc-DAG. UDP-D-glucose + 1,2-Diacyl-sn-glycerol <=> UDP + alpha-Glc-DAG (R12902, EC 2.4.1.337). Catalysed by 1,2-diacylglycerol 3-alpha-glucosyltransferase: Tel_03140.
